One subsystem of EMBL GEMs Thiocapsa marina 5811, a genome-scale metabolic model of Thiocapsa marina 5811: 6 reactions and 9 genes.
The model file names no subsystems; reactions are grouped by the subsystem or pathway that their identifiers have in BiGG, VMH, KEGG or MetaCyc, so a group may be only a fragment of its pathway.

reaction | equation | compartment | EC | gene rule | PMID
Alanine racemase | L-Alanine <=> D-Alanine | cytosol | 5.1.1.1 | WP_007193827.1 | -
L-alanine transaminase | 2-Oxoglutarate + L-Alanine <=> L-Glutamate + Pyruvate | cytosol | 2.6.1.2 | WP_007192739.1 or WP_007194626.1 | -
Aspartate transaminase | 2-Oxoglutarate + L-Aspartate <=> L-Glutamate + Oxaloacetate | cytosol | 2.6.1.1 | WP_007192739.1 or WP_007194976.1 | -
Aspartate semialdehyde dehydrogenase  irreversible | 4-Phospho-L-aspartate + H+ + NADPH => L-Aspartate 4-semialdehyde + NADP+ + Phosphate | cytosol | 1.2.1.11 | WP_007194541.1 | -
Asparagine synthase (glutamine-hydrolysing) | L-Aspartate + ATP + L-Glutamine + H2O => AMP + L-Asparagine + L-Glutamate + H+ + Diphosphate | cytosol | 6.3.5.4 | WP_007193991.1 or WP_007194319.1 or WP_040730834.1 | -
L-aspartate oxidase | L-Aspartate + H2O + O2 => Hydrogen peroxide + Ammonium + Oxaloacetate | cytosol | 1.4.3.2 | WP_040729285.1 | -

Genes: WP_007193827.1, WP_007192739.1, WP_007194626.1, WP_007194541.1, WP_007193991.1, WP_007194319.1, WP_040730834.1, WP_040729285.1, WP_007194976.1

Subsystem: Alanine and Aspartate Metabolism